MECP2 and associated Rett syndrome
Organism: Gallus gallus. WikiPathways WP3584.
This pathway was inferred from Homo sapiens pathway WP3584.gpml (WP3584_r123274) with a 85.0% conversion rate.
Classified as: disease pathway; oligodendrocyte; astrocyte; microglial cell; Rett syndrome

MECP2 (methyl-CpG binding protein 2) is in many mammals an important regulator of neuronal function and development. It affects all cell types, especially neurons but also astrocytes, oligodendrocytes, and glial cells. MECP2 plays an important role in neuronal differentiation, maturation, morphology and function and influences synaptic plasticity. Mutations impairing the proper function of MECP2 are mainly associated with the Rett syndrome but may also contribute to other neurological disorders like schizophrenia, FASD (fetal alcohol syndrome), PPM-X-syndrome, autism, Prader-Will-syndrome, and Angelman-syndrome. Dependant on the cofactors MECP2 acts as an activator or repressor of transcription and micro RNA production. It affects RNA splicing and regulates chromatin structure together with HP1 and interferes in methylation of DNA (epigenetics). The expression of MECP2 itself is highly regulated by promotor elements, cis-regulatory elements, polyadenylation, promotor DNA methylation and miRNA. 
Please cite this pathways as: http://www.wikipathways.org/instance/WP3584 
Ehrhart et al. 2016 http://dx.doi.org/10.1186/s13023-016-0545-5 - the pathway version in the paper is 90609.

Proteins on this pathway have targeted assays available via the [https://assays.cancer.gov/available_assays?wp_id=WP3584 CPTAC Assay Portal]

How the pathway is wired (the order is not curated; it follows the arrows of the diagram):
1. (hsa-miR-199a-3p, hsa-miR-483-5p, hsa-miR-132-5p, hsa-miR-30a-3p, hsa-miR-152-3p) inhibits MECP2
2. MECP2 inhibits Glutamate
3. MECP2 leads to GRIA1
4. MECP2 leads to (APOC2, NREP, CSRP1, CDON)
5. MECP2 binds YBX1 (PMID 16251272, 22615490)
6. MECP2 binds PRPF38A (PMID 21070191)
7. MECP2 binds (DHX9, FUS, HNRNPF, TARDBP, PSIP1) (PMID 27352031)
8. MECP2 leads to (CNP, MBP, MAG)
9. MECP2 leads to HP1
10. MECP2 leads to HDAC1:SIN3A:MECP2 complex
11. MECP2 inhibits TET3:TET2:TET1 complex
12. MECP2 inhibits FOXG1 (PMID 24662006)
13. MECP2 inhibits (hsa-miR-184, hsa-miR-29b-1-5p, hsa-miR-193a-5p, hsa-miR-137, hsa-miR-329-5p, hsa-miR-199b-5p, hsa-miR-296-5p, hsa-miR-382-3p, hsa-miR-221-5p, hsa-miR-187-5p, hsa-miR-92a-3p)
14. MECP2 stimulates (hsa-miR-222-3p, hsa-miR-199a-5p, hsa-miR-130a, hsa-miR-146b-3p, hsa-miR-197-3p, hsa-miR-342-3p, hsa-miR-409-3p, hsa-miR-146a-5p, hsa-miR-221-3p, hsa-miR-122-5p)
15. MECP2 leads to (MTOR, [PI3K/MAPK], AKT1)
16. MECP2 inhibits (Ak087060, Ak081227)
17. MECP2 binds CREB1
18. Glutamate binds GRIA1
19. Glutamate binds GAD1
20. Glutamate binds GRIN1
21. GAD1 leads to GABA
22. HP1 leads to DNA binding
23. HDAC1:SIN3A:MECP2 complex binds (NCOR1, HB1, SMC3)
24. HDAC1:SIN3A:MECP2 complex inhibits (MEF2C, RBFOX1)
25. HDAC1:SIN3A:MECP2 complex inhibits BDNF
26. HDAC1:SIN3A:MECP2 complex is converted to MECP2 (catalysed by CAMK2A (itself with P))
27. MECP2 stimulates BDNF
28. MECP2 stimulates (SST, GAMT, OPRK1, GPRIN1)
29. MECP2 binds P
30. MECP2 leads to Activation of transcription (stop of inhibition, res. from phosphorylated MECP2)
31. TET3:TET2:TET1 complex leads to [Cytosine methylation]
32. (TAP1, SP1, TAF1, CEBPD, CTCF, SP3, E2F1) stimulates MECP2
33. hsa-miR-130b-3p -- MECP2
34. MYT1 inhibits MECP2
35. (Pou5f3, BCL6, REST) inhibits MECP2
36. (POU4F1, MYT1, SP1) leads to MECP2
37. DLX5 stimulates GAD1
38. FGF2 leads to cell proliferation
39. (PRPF38A, YBX1) leads to (FUT8, FGF2, GRIN1, FGF3, FGF4, FGF5, NF1, DLX5, GRIA1, GRIA3, GRIA4)
40. (Glycine, NMDA, D-serine) binds GRIN1
41. PSIP1 leads to GRIA1 (influences alternative splicing, changes ratio of splice variants; PMID 27352031)
42. PSIP1 leads to GRIA3 (influences alternative splicing, changes ratio of splice variants; PMID 27352031)
43. PSIP1 leads to GRIA4 (influences alternative splicing, changes ratio of splice variants; PMID 27352031)
44. HNRNPF leads to MECP2
45. HNRNPH2 inhibits MECP2
46. Trofinetide stimulates IGF1R (PMID 19157421, 28522374)
47. IGF1R stimulates PI3K (PMID 24662006)
48. PI3K stimulates AKT1 (PMID 24662006)
49. AKT1 stimulates FOXG1 (PMID 24662006)
50. IGF-I inhibits MECP2 (PMID 24662006)
51. IGF-I stimulates IGF1R (PMID 10490655)
52. IGF-I stimulates FOXG1 (PMID 24662006)
53. (NCOR1, HDAC1, HB1, SMC3, SIN3A, MECP2) leads to Histone deacetylation
54. PTEN inhibits PI3K (PMID 24662006)
55. hsa-miR-137 inhibits EZH2
56. EZH2 leads to H3
57. H3 leads to DNA binding
58. Ak087060 leads to ARHGEF26
59. ARHGEF26 leads to macropinocytosis
60. Ak081227 leads to GABRR2
61. (Dopamine, Norepinephrine, Serotonin) stimulates neuronal activity leads to increase of Ca2+
62. neuronal activity leads to increase of Ca2+ stimulates CAMK2A
63. CREB1:MECP2 complex leads to Activation of transcription (stop of inhibition, res. from phosphorylated MECP2)
64. RPS6 is converted to RPS6 (inhibited by (MTOR, [PI3K/MAPK], AKT1))
65. RPS6 binds P
66. GABA binds GABRR2

Also drawn, without a connecting line: Glutamate; BDNF; UBE3A; Dopamine; FKBP5; GRID1; Norepinephrine; IGF2; Serotonin; DLX6; Melatonin; DLX5; Myoinositol; SGK1; GABA; MPP1; GAMT

Members (96): NCOR1, hsa-miR-222-3p, MYT1, POU4F1, hsa-miR-184, hsa-miR-29b-1-5p, hsa-miR-193a-5p, DLX5, MTOR, hsa-miR-137, hsa-miR-329-5p, HDAC1, BDNF, SST, NREP, TET3, hsa-miR-199a-5p, MECP2, Pou5f3, DLX6, hsa-miR-130a, SMC3, hsa-miR-199a-3p, hsa-miR-130b-3p, hsa-miR-146b-3p, hsa-miR-483-5p, MEF2C, TAP1, UBE3A, RBFOX1, CNP, TET2, SGK1, FKBP5, RPS6, hsa-miR-132-5p, EZH2, GAMT, hsa-miR-197-3p, hsa-miR-199b-5p, AKT1, MPP1, OPRK1, hsa-miR-296-5p, ARHGEF26, SIN3A, IGF2, SP1, GAD1, TAF1, HNRNPH2, hsa-miR-342-3p, CSRP1, hsa-miR-382-3p, hsa-miR-221-5p, hsa-miR-30a-3p, GRID1, hsa-miR-409-3p, CDON, CEBPD, hsa-miR-146a-5p, CAMK2A, MBP, hsa-miR-221-3p, BCL6, GABRR2, CTCF, SP3, hsa-miR-187-5p, hsa-miR-152-3p, PRPF38A, E2F1, GRIA1, REST, GPRIN1, TET1, IGF1R, hsa-miR-92a-3p, hsa-miR-122-5p, YBX1, CREB1, IGF-I, FOXG1, PTEN, FUS, TARDBP, PSIP1, FUT8, FGF2, GRIN1, FGF3, FGF4, FGF5, NF1, GRIA3, GRIA4

Compounds: Dopamine (HMDB0000073), GABA (CHEBI:16865), Glycine (HMDB0000123), Norepinephrine (HMDB0000216), NMDA (HMDB0002393), Glutamate (CHEBI:29987), Serotonin (HMDB0000259), Trofinetide (PubChem-compound 11318905), Melatonin (HMDB0001389), Myoinositol (HMDB0000211), D-serine (CHEBI:16523)

Linked pathways: PI3K/MAPK; Cytosine methylation
Diagram labels: Promotor elements; effects on specific cells; transcriptional and translational regulation of MECP2; regulation by miRNA (mostly posttranscriptional repression); Astrocytes; Cis-Regulatory Elements; alternative splicing; Oligodendrocytes; Trans-regulator Elements stimulate/inhibit by Polyadenylation of Mecp2; MECP2 - HDAC complex; cofactors; Microglia; DNA condensing; regulation of long noncoding RNA; MECP2 influences protein synthesis via AKT/mTOR pathway; List of genes and metabolites which are up or downregulated in Rett syndrome; regulation of miRNA; upregulated by MECP2; down regulated by MECP2
Notes on components:
- NCOR1: nuclear receptor co-repressor 1
- MYT1: myelin transcription factor 1
- MYT1: proof of Mecp2 inhibition in Oligodendrocytes
- POU4F1: POU domain, class 4, transcription factor 1
- hsa-miR-184: The effect of Mecp2 on miR-184 is discussed controversially: Nomura et al. 2008 reports an Mecp2 dependant repression of miR-184 while Liu et al. 2010 reports no effect of Mecp2 but an MBD1 dependant regulation of miR-184
- APOC2: apolipoprotein C-II
- hsa-miR-137: influences neuronal stem cell proliferation and differentiation
- BDNF: brain derived neurotrophic factor
- HB1: chromatin factor, data obtained using human cell line and mouse primary tissue
- NREP: neuronal regeneration related protein
- MECP2: methyl CpG binding protein 2
- Pou5f3: POU domain, class 3, transcription factor 2
- hsa-miR-130a: Base sequence! It is unclear which mature miRNA was tested.
- SMC3: tructural maintenance of chromosomes 3
- hsa-miR-130b-3p: reported for human only
- hsa-miR-130b-3p: binding site at 3'UTR of Mecp2 reported, regulative effect unclear
- hsa-miR-483-5p: inhibition of Mecp2 expression only reported for human!
- MEF2C: myocyte enhancer factor 2C
- TAP1: transporter 1, ATP-binding cassette, sub-family B (MDR/TAP)
- NMDA: N-Methyl-D-aspartic acid
- RBFOX1: ataxin 2 binding protein 1, Rbfox1
- CNP: 2',3'-cyclic nucleotide 3' phosphodiesterase
- EZH2: histone H3 lysine 27 methyltransferase
- GAMT: guanidinoacetate methyltransferase
- OPRK1: opioid receptor, kappa 1
- ARHGEF26: Rho guanine nucleotide exchange factor (GEF) 26
- SP1: trans-acting transcription factor 1
- TAF1: TAF1 RNA polymerase II, TATA box binding protein (TBP)-associated factor
- CSRP1: cysteine and glycine-rich protein 1
- hsa-miR-30a-3p: reported for human umbilical vein endothelial cells only
- CDON: cell adhesion molecule-related/down-regulated by oncogenes
- MYT1: Myelin transcription factor 1
- CEBPD: CCAAT/enhancer binding protein (Cebpd), delta
- MBP: myelin basic protein
- BCL6: B cell leukemia/lymphoma 6
- GABRR2: gamma-aminobutyric acid (GABA) C receptor, subunit rho 2
- CTCF: CCCTC-binding factor
- SP3: trans-acting transcription factor 3
- hsa-miR-187-5p: no connection between Mecp2 and miR-187 in other sources than [3]
- PRPF38A: PRP3 pre-mRNA processing factor 3 homolog (yeast)
- E2F1: E2F transcription factor 1
- GRIA1: Glutamate receptor
- REST: RE1-silencing transcription factor
- REST: Silences Mecp2 in non-neuronal tissue
- MAG: myelin-associated glycoprotein
- GPRIN1: G protein-regulated inducer of neurite outgrowth 1
- TET1: tet methylcytosine dioxygenase 1
- HNRNPF: heterogeneous nuclear ribonucleoprotein F
- YBX1: data obtained with human cell line and mouse primary tissue
- YBX1: Y box protein 1
- IGF-I: Glutamate receptor
- FOXG1: Glutamate receptor
- DHX9: binding to MECP2 confirmed in mice
- FUS: binding to MECP2 confirmed in mice
- HNRNPF: binding to MECP2 confirmed in mice
- HNRNPF: also known as hnRNPH+F
- TARDBP: binding to MECP2 confirmed in mice
- TARDBP: also known as TDP-43
- PSIP1: binding to MECP2 confirmed in mice
- PSIP1: also known as LEDGF
- FUT8: fucosyltransferase 8
- FGF2: fibroblast growth factor 2
- GRIN1: related to FASD (fetal alcohole spectrum disorder)
- GRIN1: NMDA receptor subunit: There are 8 different variants of NR1, produced by alternative splicing of GRIN1
- FGF3: fibroblast growth factor 3
- NF1: neurofibromatosis 1
- DLX5: distal-less homeobox 5
- DLX5: controls GABA production
- GRIA1: effect of MECP2 via LEDGF/PSIP1 influenced change of splice variants proven for mice
- GRIA1: Subpart of AMPAR receptor
- GRIA3: effect of MECP2 via LEDGF/PSIP1 influenced change of splice variants proven for mice
- GRIA3: Subpart of AMPAR receptor
- GRIA4: effect of MECP2 via LEDGF/PSIP1 influenced change of splice variants proven for mice
- GRIA4: Subpart of AMPAR receptor
Literature for components:
- NCOR1: PMID 23770565
- hsa-miR-222-3p: PMID 24615633
- MYT1: PMID 16613900
- POU4F1: PMID 16613900
- hsa-miR-184: PMID 20452318, 18203756
- hsa-miR-29b-1-5p: PMID 20716963
- hsa-miR-193a-5p: PMID 24615633
- GABA: PMID 18203756
- hsa-miR-137: PMID 20368621
- hsa-miR-329-5p: PMID 20716963
- BDNF: PMID 24615633
- SST: PMID 18511691
- HB1: PMID 22615490
- hsa-miR-199a-5p: PMID 24615633
- Pou5f3: PMID 24615633
- hsa-miR-130a: PMID 20716963
- hsa-miR-199a-3p: PMID 22141737
- hsa-miR-130b-3p: PMID 17573714
- hsa-miR-146b-3p: PMID 20716963
- hsa-miR-483-5p: PMID 23431031
- MEF2C: PMID 18511691
- TAP1: PMID 24615633
- RBFOX1: PMID 18511691
- CNP: PMID 22334035
- Glutamate: PMID 20392956
- RPS6: PMID 21212100
- hsa-miR-132-5p: PMID 20010955
- Ak087060: PMID 23611944
- EZH2: PMID 20368621
- GAMT: PMID 18511691
- hsa-miR-197-3p: PMID 24615633
- hsa-miR-199b-5p: PMID 20716963
- H3: PMID 20368621
- OPRK1: PMID 18511691
- hsa-miR-296-5p: PMID 20716963
- ARHGEF26: PMID 23611944
- SIN3A: PMID 24615633
- Ak081227: PMID 23611944
- SP1: PMID 18820302
- GAD1: PMID 18203756, 25458568
- TAF1: PMID 18820302
- HNRNPH2: PMID 20400852
- hsa-miR-342-3p: PMID 20716963
- hsa-miR-382-3p: PMID 20716963
- hsa-miR-221-5p: PMID 20716963
- hsa-miR-30a-3p: PMID 23960241
- hsa-miR-409-3p: PMID 20716963
- CEBPD: PMID 24615633
- hsa-miR-146a-5p: PMID 20716963
- MBP: PMID 20697302
- hsa-miR-221-3p: PMID 24615633
- BCL6: PMID 16613900
- GABRR2: PMID 23611944
- CTCF: PMID 18820302
- SP3: PMID 24615633
- hsa-miR-187-5p: PMID 24615633
- hsa-miR-152-3p: PMID 22141737
- PRPF38A: PMID 21070191
- E2F1: PMID 24615633
- GRIA1: PMID 24916645
- REST: PMID 16613900
- MAG: PMID 20697302
- GPRIN1: PMID 18511691
- TET1: PMID 24069510
- hsa-miR-92a-3p: PMID 20716963
- HNRNPF: PMID 20400852
- hsa-miR-122-5p: PMID 20716963
- YBX1: PMID 22615490, 16251272
- SP1: PMID 18820302, 16613900
- FUT8: PMID 24615633
- FGF2: PMID 24615633
- GRIN1: PMID 16251272
- FGF3: PMID 24615633
- FGF4: PMID 24615633
- FGF5: PMID 24615633
- NF1: PMID 21423409
- DLX5: PMID 16251272, 18203756
- GRIA1: PMID 27352031
- GRIA3: PMID 27352031
- GRIA4: PMID 27352031
References:
- Cartron PF et al. (2013) Identification of TET1 Partners That Control Its DNA-Demethylating Function. Genes Cancer. PMID 24069510
- Peruzzi F et al. (1999) Multiple signaling pathways of the insulin-like growth factor 1 receptor in protection from apoptosis. Mol Cell Biol. PMID 10490655
- Bickerdike MJ et al. (2009) NNZ-2566: a Gly-Pro-Glu analogue with neuroprotective efficacy in a rat model of acute focal stroke. J Neurol Sci. PMID 19157421
- Livide G et al. (2015) GluD1 is a common altered player in neuronal differentiation from both MECP2-mutated and CDKL5-mutated iPS cells. Eur J Hum Genet. PMID 24916645
- Young JI et al. (2005) Regulation of RNA splicing by the methylation-dependent transcriptional repressor methyl-CpG binding protein 2. Proc Natl Acad Sci U S A. PMID 16251272
- Urdinguio RG et al. (2010) Disrupted microRNA expression caused by Mecp2 loss in a mouse model of Rett syndrome. Epigenetics. PMID 20716963
- Chahrour M et al. (2008) MeCP2, a key contributor to neurological disease, activates and represses transcription. Science. PMID 18511691
- Lusardi TA et al. (2010) Ischemic preconditioning regulates expression of microRNAs and a predicted target, MeCP2, in mouse cortex. J Cereb Blood Flow Metab. PMID 20010955
- Lyst MJ et al. (2013) Rett syndrome mutations abolish the interaction of MeCP2 with the NCoR/SMRT co-repressor. Nat Neurosci. PMID 23770565
- Singh J et al. (2008) MECP2 genomic structure and function: insights from ENCODE. Nucleic Acids Res. PMID 18820302
- Li R et al. (2016) Misregulation of Alternative Splicing in a Mouse Model of Rett Syndrome. PLoS Genet. PMID 27352031
- Gonzales ML et al. (2012) Phosphorylation of distinct sites in MeCP2 modifies cofactor associations and the dynamics of transcriptional regulation. Mol Cell Biol. PMID 22615490
- Mitchell AC et al. (2014) Transcriptional regulation of GAD1 GABA synthesis gene in the prefrontal cortex of subjects with schizophrenia. Schizophr Res. PMID 25458568
- Szulwach KE et al. (2010) Cross talk between microRNA and epigenetic regulation in adult neurogenesis. J Cell Biol. PMID 20368621
- Volkmann I et al. (2013) MicroRNA-mediated epigenetic silencing of sirtuin1 contributes to impaired angiogenic responses. Circ Res. PMID 23960241
- Dag H Yasui et al. (2013) MeCP2 modulates gene expression pathways in astrocytes Mol Autism. PMID 23351786
- Liu J et al. (2006) Identification of cis-regulatory elements for MECP2 expression. Hum Mol Genet. PMID 16613900
- Petazzi P et al. (2013) Dysregulation of the long non-coding RNA transcriptome in a Rett syndrome mouse model. RNA Biol. PMID 23611944
- Liu C et al. (2010) Epigenetic regulation of miR-184 by MBD1 governs neural stem cell proliferation and differentiation. Cell Stem Cell. PMID 20452318
- Burmistrova OA et al. (2007) MicroRNA in schizophrenia: genetic and expression analysis of miR-130b (22q11). Biochemistry (Mosc). PMID 17573714
- Chen J et al. (2014) Dysregulation of the IGF-I/PI3K/AKT/mTOR signaling pathway in autism spectrum disorders. Int J Dev Neurosci. PMID 24662006
- Long SW et al. (2011) A brain-derived MeCP2 complex supports a role for MeCP2 in RNA processing. Biosci Rep. PMID 21070191
- Newnham CM et al. (2010) Alternative polyadenylation of MeCP2: Influence of cis-acting elements and trans-acting factors. RNA Biol. PMID 20400852
- Guo Y et al. (2012) Chronic intermittent ethanol exposure and its removal induce a different miRNA expression pattern in primary cortical neuronal cultures. Alcohol Clin Exp Res. PMID 22141737
- Nomura T et al. (2008) MeCP2-dependent repression of an imprinted miR-184 released by depolarization. Hum Mol Genet. PMID 18203756
- Han K et al. (2013) Human-specific regulation of MeCP2 levels in fetal brains by microRNA miR-483-5p. Genes Dev. PMID 23431031
- Liyanage VR et al. (2014) Rett syndrome and MeCP2. Neuromolecular Med. PMID 24615633
- Ricciardi S et al. (2011) Reduced AKT/mTOR signaling and protein synthesis dysregulation in a Rett syndrome animal model. Hum Mol Genet. PMID 21212100
- Vora P et al. (2010) A novel transcriptional regulator of myelin gene expression: implications for neurodevelopmental disorders. Neuroreport. PMID 20697302
- Smith RM et al. (2011) Synaptic signaling and aberrant RNA splicing in autism spectrum disorders. Front Synaptic Neurosci. PMID 21423409
- Wu W et al. (2012) Downregulation of CNPase in a MeCP2 deficient mouse model of Rett syndrome Neurol Res. PMID 22334035
- Maezawa I et al. (2010) Rett syndrome microglia damage dendrites and synapses by the elevated release of glutamate. J Neurosci. PMID 20392956
- Oosterholt SP et al. (2017) Population pharmacokinetics of NNZ-2566 in healthy subjects. Eur J Pharm Sci. PMID 28522374